Organism: Phytohabitans flavus. Proteins placed by automatic annotation (unreviewed entries).

Sub-pathway: orotate from (S)-dihydroorotate (quinone route)
Step 1 of 1: dihydroorotate dehydrogenase (quinone) (EC 1.3.5.2). Genes: pyrD (Pflav_006910, A0A6F8XKG7)
  (S)-dihydroorotate + a quinone = orotate + a quinol [RHEA:30187]

Sub-pathway: UMP from orotate
Step 1 of 2: orotate phosphoribosyltransferase (EC 2.4.2.10). Genes: pyrE (Pflav_068870, A0A6F8Y345)
  orotidine 5'-phosphate + diphosphate = orotate + 5-phospho-alpha-D-ribose 1-diphosphate [RHEA:10380]
Step 2 of 2: orotidine-5'-phosphate decarboxylase (EC 4.1.1.23). Genes: pyrF (Pflav_006940, A0A6F8XKE0)
  orotidine 5'-phosphate + H(+) = UMP + CO2 [RHEA:11596]

Not placed at a step:
Other members. Genes: Pflav_006850 (A0A6F8XKD6)

Pathway: UMP biosynthesis via de novo pathway (pyrimidine metabolism) in Phytohabitans flavus.
